Alpha-ribazole biosynthesis in Streptomyces griseus subsp. griseus NBRC 13350

Class: Nucleoside biosynthesis. Proteins placed by automatic annotation (unreviewed entries).

Sub-pathway: alpha-ribazole from 5,6-dimethylbenzimidazole
Step 1 of 2: nicotinate-nucleotide--dimethylbenzimidazole phosphoribosyltransferase (EC 2.4.2.21). Genes: cobT (SGR_5335, B1VZN9), cobT (SGR_5983, B1W3D0)
  5,6-dimethylbenzimidazole + nicotinate beta-D-ribonucleotide = alpha-ribazole 5'-phosphate + nicotinate + H(+) [RHEA:11196]
